adenine and adenosine salvage II

Organism: Arabidopsis lyrata
Source: AlyrataCyc enzyme list, placed on PMN pathways by enzyme name (computationally predicted pathway/genome database)

Reaction steps:
1. H2O + adenosine => D-ribofuranose + adenine (EC 3.2.2.7; ADENOSINE-NUCLEOSIDASE-RXN)
   enzyme: adenosine nucleosidase, encoded by AL6G30240, AL6G30220
2. adenine + 5-phospho-α-D-ribose 1-diphosphate => AMP + diphosphate (EC 2.4.2.7; ADENPRIBOSYLTRAN-RXN)
   enzyme: adenine phosphoribosyltransferase, encoded by AL7G31020, AL6G21780, AL2G41490, AL1G40870

Genes (6): AL6G30240, AL6G30220, AL7G31020, AL6G21780, AL2G41490, AL1G40870

Identifier: PWY-6605
Synonyms: adenosine nucleosides salvage II
Pathway class: Adenine and Adenosine Salvage
Linked pathways: adenosine -> adenosine nucleotides degradation II
Evidence in the reference record: experimental

Summary (from the reference record of this pathway):
Adenosine nucleotides can be synthesized de novo. In that route AMP (AMP) is synthesized via inosine-5'-phosphate (IMP) and adenylo-succinate, which is converted to AMP by the action of adenylosuccinate lyase (see adenosine nucleotides de novo biosynthesis). Note that the free base adenine or the ribonucleoside adenosine are not produced via the de novo pathway. Many organisms can also recycle adenosine nucleotides by a combination of degradation and salvage pathways. The degradation pathways are responsible for the conversion of the nucleotides to the nucleoside (adenosine) and free base form (adenine), and further degradation to compounds that can be catabolized to basic building blocks (for example, see adenosine nucleotides degradation II). The pathway described here is found in both prokaryotic and eukaryotic organisms. In it the purine nucleoside is first hydrolyzed to ribose and an adenine base by nucleoside hydrolases. The bases are then converted to the mononucleotide form AMP by adenine-guanine phosphoribosyltransferase, which utilizes 5-phospho-α-D-ribose 1-diphosphate. The pathway has been described in both prokaryotes [PMID 4328693, 11027694] and green plants [PMID 861230, 12010467]. Other routes from adenosine to AMP are described in adenine and adenosine salvage I and adenine and adenosine salvage VI.
